L-proline degradation into L-glutamate in Sapayoa aenigma

Class: Amino-acid degradation. Proteins placed by automatic annotation (unreviewed entries).

Sub-pathway: L-glutamate from L-proline
Step 2 of 2: L-glutamate gamma-semialdehyde dehydrogenase (EC 1.2.1.88). Genes: Aldh4a1 (SAPAEN_R02151, A0A7K7T2S1)
  L-glutamate 5-semialdehyde + NAD(+) + H2O = L-glutamate + NADH + 2 H(+) [RHEA:30235]
